Lovastatin Action Pathway (New) (SMP0124570, PW126052)

Organism: Homo sapiens
Category: Drug Action

Description
Statins are a class of medications that lower lipid levels and are administered to reduce illness and mortality in people who are at high risk of cardiovascular disease. Lovastatin (Mevacor) is a well-tolerated orally-administered synthetic statin that reduces levels of total cholesterol, low-density lipoprotein (LDL)-cholesterol, triglyceride, and very-low-density lipoprotein (VLDL)-cholesterol. It also increases levels of high-density lipoprotein (HDL)-cholesterol. It reduces cholesterol biosynthesis due to the result of a prolonged duration of HMG-CoA reductase inhibition. Reported side effects of lovastatin include constipation, flatulence, dyspepsia (indigestion), abdominal pain, headache, and myalgia (muscle pain). The primary therapeutic mechanism of action of statins is the inhibition of the rate-limiting enzyme 3-hydroxy-3-methylglutaryl-CoA (HMG-CoA) reductase in hepatocytes. HMG-CoA reductase catalyzes the conversion of HMG-CoA into mevalonic acid, a precursor for cholesterol biosynthesis. Statins bind reversibly to the active site of HMG-CoA reductase and the subsequent structural change in the enzyme effectively disables it. Due to the resulting decrease in intracellular sterol levels, the ER membrane protein INSIG no longer binds to SREBP cleavage-activating protein (SCAP) which is, itself, bound to the transcription factor sterol regulatory element-binding protein (SREBP). Freed from INSIG, SCAP escorts SREBP to the Golgi apparatus from the ER as cargo in COPII vesicles. At the Golgi membrane, two proteases, S1P and S2P, sequentially cleave the SCAP-SREBP complex, releasing the mature form of SREBP into the cytoplasm. SREBP then translocates to the nucleus where it is actively transported into the nucleoplasm by binding directly to importin beta in the absence of importin alpha. SREBP binds to the sterol regulatory element (SRE) present in the promoter region of genes involved in cholesterol uptake and cholesterol synthesis, including the gene encoding low-density lipoprotein (LDL) receptor (LDL-R). As a result, LDL-R gene transcription increases which then leads to an increased synthesis of the LDL-R protein. LDL-R localizes to the endoplasmic reticulum for transport and exocytosis to the cell surface. The elevated amount of LDL-R results in the binding of more circulating free LDL cholesterol and subsequent internalization via endocytosis. Lysosomal degradation of the internalized LDL cholesterol elevates cellular cholesterol levels to maintain homeostasis.

Proteins
Sterol regulatory element-binding protein 1 (SREBF1, P36956); Sterol regulatory element-binding protein cleavage-activating protein (SCAP, Q12770); Importin subunit beta-1 (KPNB1, Q14974); Low-density lipoprotein receptor (LDLR, P01130); Solute carrier organic anion transporter family member 1B1 (SLCO1B1, Q9Y6L6); Acetyl-CoA acetyltransferase, mitochondrial (ACAT1, P24752); Hydroxymethylglutaryl-CoA synthase, cytoplasmic (HMGCS1, Q01581); Insulin-induced gene 1 protein (INSIG1, O15503); Membrane-bound transcription factor site-1 protease (MBTPS1, Q14703); Membrane-bound transcription factor site-2 protease (MBTPS2, O43462); 3-hydroxy-3-methylglutaryl-CoA transporter

Genes in the diagram
HMGCLL1

Compounds and other labels in the diagram
3-Hydroxy-3-methylglutaryl-CoA; Acetoacetyl-CoA; Acetyl-CoA; Calcium; Cholesterol; Coenzyme A; HMG-CoA; Hydrogen Ion; Inhibition; Liver; Lovastatin; Low-density lipoprotein receptor; NADP; NADPH; Promoter

Reactions among these elements
1. Acetyl-CoA => 3-Hydroxy-3-methylglutaryl-CoA; catalyst: Hydroxymethylglutaryl-CoA synthase, cytoplasmic (HMGCS1)
2. 2 Acetyl-CoA <=> Acetoacetyl-CoA + Coenzyme A; catalyst: Acetyl-CoA acetyltransferase, mitochondrial (ACAT1)
3. Acetoacetyl-CoA + Acetyl-CoA => 3-Hydroxy-3-methylglutaryl-CoA; catalyst: Hydroxymethylglutaryl-CoA synthase, cytoplasmic (HMGCS1)
4. Acetoacetyl-CoA + Acetyl-CoA + Water => 3-Hydroxy-3-methylglutaryl-CoA + Coenzyme A + Hydrogen Ion; catalyst: Hydroxymethylglutaryl-CoA synthase, cytoplasmic (HMGCS1)
5. Acetoacetyl-CoA => HMG-CoA; catalyst: HMG-CoA-synthase (HMGCS1)
6. 2 Acetyl-CoA <=> Acetoacetyl-CoA; catalyst: Acetyl-CoA acetyltransferase, mitochondrial (ACAT1)

References
PMID 9585793, PMID 30518364, PMID 29126136, PMID 1979337, PMID 1684944, PMID 14702039, PMID 1358203, PMID 7913309